Organism: Eumeta japonica. Proteins placed by automatic annotation (unreviewed entries).

Sub-pathway: 5-phospho-alpha-D-ribose 1-diphosphate from D-ribose 5-phosphate (route I)
Step 1 of 1: ribose-phosphate diphosphokinase (EC 2.7.6.1). Genes: Prps1 (EVAR_6861_1, A0A4C1U6F5)
  D-ribose 5-phosphate + ATP = 5-phospho-alpha-D-ribose 1-diphosphate + AMP + H(+) [RHEA:15609]

Pathway: 5-phospho-alpha-D-ribose 1-diphosphate biosynthesis (metabolic intermediate biosynthesis) in Eumeta japonica.
